UMP biosynthesis via salvage pathway in Marininema halotolerans

Class: Pyrimidine metabolism. Proteins placed by automatic annotation (unreviewed entries).

Sub-pathway: UMP from uracil
Step 1 of 1: uracil phosphoribosyltransferase (EC 2.4.2.9). Genes: upp (SAMN05444972_101328, A0A1I6P338)
  UMP + diphosphate = 5-phospho-alpha-D-ribose 1-diphosphate + uracil [RHEA:13017]

Sub-pathway: UMP from uridine
Step 1 of 1: uridine/cytidine kinase (EC 2.7.1.48). Genes: udk (SAMN05444972_107143, A0A1I6SJG0)
  uridine + ATP = UMP + ADP + H(+) [RHEA:16825]
  cytidine + ATP = CMP + ADP + H(+) [RHEA:24674]
